4-hydroxyphenylacetate degradation in Salmonella enterica subsp. enterica serovar Typhimurium str. 14028S

Class: Aromatic compound metabolism. Proteins placed by automatic annotation (unreviewed entries).

Sub-pathway: pyruvate and succinate semialdehyde from 4-hydroxyphenylacetate
Step 1 of 7: flavin reductase (NADH) (EC 1.5.1.36). Genes: hpaC (STM14_1246, A0A0F6AZR4)
  a reduced flavin + NAD(+) = an oxidized flavin + NADH + 2 H(+) [RHEA:31303]
Step 7 of 7: 4-hydroxy-2-oxoheptanedioate aldolase (EC 4.1.2.52). Genes: hpaI (STM14_1256, A0A0F6AZS4)
  4-hydroxy-2-oxoheptanedioate = succinate semialdehyde + pyruvate [RHEA:25788]
